Pathway: O-Antigen nucleotide sugar biosynthesis - Natranaerobius thermophilus
KEGG pathway nth00541
Organism: Natranaerobius thermophilus (Prokaryotes > Bacteria > Clostridia > Natranaerobius)
Genes are placed on KEGG's reference pathway by orthology. The organism may not use every step.
Class: Metabolism > Glycan biosynthesis and metabolism

[UDP-ManNAcA biosynthesis, UDP-GlcNAc => UDP-ManNAcA (module M01014, complete in this genome)]
1) UDP-N-acetyl-alpha-D-glucosamine <=> UDP-N-acetyl-D-mannosamine (R00420, EC 5.1.3.14). Catalysed by UDP-N-acetylglucosamine 2-epimerase (non-hydrolysing): Nther_2855.
2) UDP-N-acetyl-D-mannosamine => UDP-N-acetyl-D-mannosaminouronate. UDP-N-acetyl-D-mannosamine + 2 NAD+ + H2O <=> UDP-N-acetyl-D-mannosaminouronate + 2 NADH + 2 H+ (R03317, EC 1.1.1.336). Catalysed by UDP-N-acetyl-D-mannosaminuronic acid dehydrogenase: Nther_2529.

[Further reactions]
UDP-glucose => UDP-glucuronate. UDP-glucose + H2O + 2 NAD+ <=> UDP-glucuronate + 2 NADH + 2 H+ (R00286, EC 1.1.1.22). Catalysed by UDPglucose 6-dehydrogenase: Nther_1581, Nther_2536.
D-Glucose 1-phosphate <=> UDP-glucose. UTP + D-Glucose 1-phosphate <=> Diphosphate + UDP-glucose (R00289, EC 2.7.7.9). Catalysed by UTP--glucose-1-phosphate uridylyltransferase: Nther_1583, Nther_2537.
N-Acetyl-alpha-D-glucosamine 1-phosphate => UDP-N-acetyl-alpha-D-glucosamine. UTP + N-Acetyl-alpha-D-glucosamine 1-phosphate <=> Diphosphate + UDP-N-acetyl-alpha-D-glucosamine (R00416, EC 2.7.7.23). Catalysed by bifunctional UDP-N-acetylglucosamine pyrophosphorylase / glucosamine-1-phosphate N-acetyltransferase: Nther_0060.

[Modules complete in this genome]
UDP-ManNAcA biosynthesis, UDP-GlcNAc => UDP-ManNAcA (M01014)
